LPS lipid A biosynthesis in Ectothiorhodospira magna

Class: Bacterial outer membrane biogenesis. Proteins placed by automatic annotation (unreviewed entries).

Member: glucosamine-1-phosphate N-acetyltransferase (EC 2.3.1.157); UDP-N-acetylglucosamine diphosphorylase (EC 2.7.7.23). Genes: glmU (SAMN05421693_11244, A0A1H9C550)
  alpha-D-glucosamine 1-phosphate + acetyl-CoA = N-acetyl-alpha-D-glucosamine 1-phosphate + CoA + H(+) [RHEA:13725]
  N-acetyl-alpha-D-glucosamine 1-phosphate + UTP + H(+) = UDP-N-acetyl-alpha-D-glucosamine + diphosphate [RHEA:13509]
Member: UDP-3-O-(3-hydroxymyristoyl)glucosamine N-acyltransferase (EC 2.3.1.191). Genes: lpxD (SAMN05421693_11341, A0A1H9CCH2)
  a UDP-3-O-[(3R)-3-hydroxyacyl]-alpha-D-glucosamine + a (3R)-hydroxyacyl-[ACP] = a UDP-2-N,3-O-bis[(3R)-3-hydroxyacyl]-alpha-D-glucosamine + holo-[ACP] + H(+) [RHEA:53836]
